AGORA2 Bacillus kwashiorkori SIT6: Squalene and cholesterol synthesis
Organism: Bacillus kwashiorkori SIT6
4 reactions and 4 genes.

- ATP + (R)-mevalonate → (R)-5-phosphonatomevalonate(3-) + ADP + proton in the cytosol. Mevalonate Kinase (ATP) Cytosol, encoded by BN1242_RS01655. MetaNetX MNXR3507.
- (R)-5-phosphonatomevalonate(3-) + ATP → (R)-5-Diphosphomevalonate + ADP in the cytosol. Phosphomevalonate Kinase, Cytosol, encoded by BN1242_RS01665. MetaNetX MNXR69766.
- (R)-5-Diphosphomevalonate + ATP → ADP + Carbon dioxide + Isopentenyl diphosphate + hydrogenphosphate in the cytosol. Diphosphomevalonate Decarboxylase, Cytosol, encoded by BN1242_RS01660. MetaNetX MNXR68753.
- Isopentenyl diphosphate ⇌ Dimethylallyl diphosphate in the cytosol. Isopentenyl-Diphosphate D-Isomerase (EC 5.3.3.2), encoded by BN1242_RS01670. Rhea 23287; KEGG R01123; MetaNetX MNXR100796.

Genes: BN1242_RS01660, BN1242_RS01670, BN1242_RS01655, BN1242_RS01665